Menaquinone biosynthesis in Cystobacter fuscus DSM 52655

Genome GCF_002305875.1 (Myxococcota); 8 of 12 orthologous groups present.

- MenF, Isochorismate synthase (COG1169; EC 5.4.4.2): CYFUS_RS23025 (WP_095987189.1, 433 aa), CYFUS_RS37310 (WP_095989534.1, 406 aa)
- MenD, 2-succinyl-5-enolpyruvyl-6-hydroxy-3-cyclohexene-1-carboxylate synthase (COG1165; EC 2.2.1.9): CYFUS_RS23030 (WP_095987190.1, 589 aa)
- MenH, 2-succinyl-6-hydroxy-2,4-cyclohexadiene-1-carboxylate synthase (COG0596; EC 4.2.99.20): CYFUS_RS00320 (WP_095983376.1, 200 aa), CYFUS_RS01555 (WP_095983599.1, 350 aa), CYFUS_RS02360 (WP_095983738.1, 310 aa), CYFUS_RS04605 (WP_095984123.1, 317 aa), CYFUS_RS05035 (WP_095984195.1, 296 aa), CYFUS_RS05150 (WP_095984210.1, 283 aa), CYFUS_RS05635 (WP_095991821.1, 259 aa), CYFUS_RS06140 (WP_232537399.1, 332 aa), CYFUS_RS06875 (WP_095984508.1, 285 aa), CYFUS_RS07660 (WP_095984643.1, 283 aa), CYFUS_RS07795 (WP_095984662.1, 287 aa), CYFUS_RS08215 (WP_095984723.1, 262 aa), CYFUS_RS08705 (WP_095991880.1, 296 aa), CYFUS_RS08955 (WP_232537458.1, 253 aa), CYFUS_RS09880 (WP_095984995.1, 294 aa), CYFUS_RS10425 (WP_095985082.1, 257 aa), CYFUS_RS10450 (WP_095985086.1, 306 aa), CYFUS_RS10685 (WP_095985126.1, 377 aa), CYFUS_RS12105 (WP_095985363.1, 285 aa), CYFUS_RS12910 (WP_095985488.1, 268 aa), CYFUS_RS13970 (WP_095985665.1, 296 aa), CYFUS_RS14030 (WP_095985676.1, 288 aa), CYFUS_RS14355 (WP_095985738.1, 319 aa), CYFUS_RS15385 (WP_232537575.1, 269 aa), CYFUS_RS15535 (WP_095985936.1, 289 aa), CYFUS_RS16865 (WP_095992062.1, 318 aa), CYFUS_RS17095 (WP_095986195.1, 655 aa), CYFUS_RS18900 (WP_269770249.1, 300 aa), CYFUS_RS20385 (WP_095986742.1, 272 aa), CYFUS_RS23035 (WP_095987191.1, 299 aa), CYFUS_RS23860 (WP_095987320.1, 265 aa), CYFUS_RS23895 (WP_095987325.1, 344 aa), CYFUS_RS24465 (WP_198316745.1, 278 aa), CYFUS_RS24980 (WP_095992205.1, 409 aa), CYFUS_RS25295 (WP_095987565.1, 296 aa), CYFUS_RS27295 (WP_095987903.1, 318 aa), CYFUS_RS27450 (WP_095987927.1, 321 aa), CYFUS_RS27595 (WP_095987950.1, 267 aa), CYFUS_RS28190 (WP_198316125.1, 294 aa), CYFUS_RS28340 (WP_095988066.1, 310 aa), CYFUS_RS28435 (WP_095988083.1, 260 aa), CYFUS_RS28775 (WP_095988138.1, 334 aa), CYFUS_RS30280 (WP_095988392.1, 294 aa), CYFUS_RS30840 (WP_095988480.1, 286 aa), CYFUS_RS31435 (WP_095988576.1, 291 aa), CYFUS_RS31965 (WP_157758782.1, 269 aa), CYFUS_RS32015 (WP_095988668.1, 299 aa), CYFUS_RS32065 (WP_095988676.1, 290 aa), CYFUS_RS32475 (WP_095988748.1, 426 aa), CYFUS_RS32480 (WP_095988749.1, 327 aa), CYFUS_RS32490 (WP_095988751.1, 346 aa), CYFUS_RS33160 (WP_095988869.1, 282 aa), CYFUS_RS34430 (WP_095989079.1, 482 aa), CYFUS_RS34680 (WP_095989121.1, 260 aa), CYFUS_RS37115 (WP_095989500.1, 299 aa), CYFUS_RS37640 (WP_095989590.1, 291 aa), CYFUS_RS37705 (WP_157758882.1, 142 aa), CYFUS_RS40010 (WP_095989985.1, 302 aa), CYFUS_RS40030 (WP_095989989.1, 302 aa), CYFUS_RS40495 (WP_095990072.1, 286 aa), CYFUS_RS42220 (WP_095990359.1, 284 aa), CYFUS_RS42595 (WP_095990427.1, 260 aa), CYFUS_RS44735 (WP_095990791.1, 323 aa), CYFUS_RS45240 (WP_095990873.1, 276 aa), CYFUS_RS46030 (WP_232537195.1, 279 aa), CYFUS_RS46280 (WP_095991052.1, 262 aa), CYFUS_RS46520 (WP_095991089.1, 259 aa), CYFUS_RS46950 (WP_095991163.1, 378 aa), CYFUS_RS47280 (WP_232537219.1, 497 aa), CYFUS_RS47605 (WP_095991274.1, 267 aa), CYFUS_RS47620 (WP_232537225.1, 495 aa), CYFUS_RS48990 (WP_232537257.1, 287 aa), CYFUS_RS49205 (WP_232537259.1, 239 aa), CYFUS_RS50165 (WP_095991706.1, 303 aa)
- MenE/FadK, O-succinylbenzoic acid-CoA ligase (COG0318; EC 6.2.1.26): CYFUS_RS00680 (WP_095983446.1, 545 aa), CYFUS_RS00950 (WP_095983492.1, 533 aa), CYFUS_RS01545 (WP_095983597.1, 515 aa), CYFUS_RS07840 (WP_095984669.1, 592 aa), CYFUS_RS11855 (WP_095985320.1, 546 aa), CYFUS_RS12020 (WP_095985351.1, 558 aa), CYFUS_RS13555 (WP_232537541.1, 1664 aa), CYFUS_RS14850 (WP_232537559.1, 450 aa), CYFUS_RS14880 (WP_095985830.1, 515 aa), CYFUS_RS22115 (WP_095987028.1, 687 aa), CYFUS_RS23050 (WP_095987193.1, 480 aa), CYFUS_RS23755 (WP_095987302.1, 526 aa), CYFUS_RS24595 (WP_095987449.1, 516 aa), CYFUS_RS25160 (WP_095987543.1, 537 aa), CYFUS_RS27650 (WP_095987959.1, 681 aa), CYFUS_RS28235 (WP_095988051.1, 527 aa), CYFUS_RS29080 (WP_095988189.1, 6226 aa), CYFUS_RS29725 (WP_095988299.1, 8519 aa), CYFUS_RS30105 (WP_095988366.1, 509 aa), CYFUS_RS32060 (WP_095988675.1, 563 aa), CYFUS_RS32160 (WP_232536937.1, 538 aa), CYFUS_RS32455 (WP_095988744.1, 555 aa), CYFUS_RS33270 (WP_198316228.1, 1801 aa), CYFUS_RS35960 (WP_095989322.1, 197 aa), CYFUS_RS38320 (WP_095989707.1, 1780 aa), CYFUS_RS39910 (WP_269770174.1, 3782 aa), CYFUS_RS40040 (WP_095989991.1, 609 aa), CYFUS_RS40095 (WP_157758935.1, 607 aa), CYFUS_RS41580 (WP_232537104.1, 505 aa), CYFUS_RS46675 (WP_095991116.1, 617 aa), CYFUS_RS46685 (WP_095991118.1, 584 aa)
- MenB, 1,4-dihydroxy-2-naphthoyl-CoA synthase (COG0447; EC 4.1.3.36): CYFUS_RS21700 (WP_095986954.1, 299 aa)
- FadM, 1,4-dihydroxy-2-naphthoyl-CoA hydrolase (COG0824; EC 3.1.2.28): CYFUS_RS02605 (WP_095983779.1, 145 aa), CYFUS_RS22240 (WP_095987049.1, 133 aa), CYFUS_RS26995 (WP_198316088.1, 143 aa), CYFUS_RS40080 (WP_095989999.1, 169 aa)
- MenA, 1,4-dihydroxy-2-naphthoate polyprenyltransferase (COG1575; EC 2.5.1.74): CYFUS_RS22895 (WP_232537719.1, 347 aa), CYFUS_RS23040 (WP_095987192.1, 303 aa), CYFUS_RS39380 (WP_095989873.1, 302 aa), CYFUS_RS39390 (WP_232537074.1, 309 aa)
- Add, 6-amino-6-deoxyfutalosine deaminase (COG1816; EC 3.5.4.40): CYFUS_RS11190 (WP_095985211.1, 386 aa), CYFUS_RS32300 (WP_095988717.1, 331 aa)
Not found in this genome: MenC (COG1441), MqnA (COG1427), MtnN (COG0775), MqnD (COG2107)
